A KEGG organism pathway
Organism: Sphingobium amiense (Prokaryotes > Bacteria > Alphaproteobacteria > Sphingobium)
Projected from a reference pathway through KEGG orthologs, so not all of it need apply to this organism.

## Reaction sequence 1 (genes listed for only part of it)
1. D-Erythrose 4-phosphate <=> 4-Phospho-D-erythronate. Reaction R01825. No gene is listed for this step.
2. 4-Phospho-D-erythronate <=> 2-Oxo-3-hydroxy-4-phosphobutanoate. Reaction R04210. No gene is listed for this step.
3. 2-Oxo-3-hydroxy-4-phosphobutanoate <=> O-Phospho-4-hydroxy-L-threonine. O-Phospho-4-hydroxy-L-threonine + 2-Oxoglutarate <=> 2-Oxo-3-hydroxy-4-phosphobutanoate + L-Glutamate (R05085, EC 2.6.1.52). Catalysed by phosphoserine aminotransferase: SAMIE_1035670.
4. O-Phospho-4-hydroxy-L-threonine => 2-Amino-3-oxo-4-phosphonooxybutyrate. O-Phospho-4-hydroxy-L-threonine + NAD+ <=> 2-Amino-3-oxo-4-phosphonooxybutyrate + NADH + H+ (R05681, EC 1.1.1.262). Catalysed by 4-hydroxythreonine-4-phosphate dehydrogenase: SAMIE_1002270.
5. 2-Amino-3-oxo-4-phosphonooxybutyrate => 3-Amino-2-oxopropyl phosphate. 2-Amino-3-oxo-4-phosphonooxybutyrate <=> 3-Amino-2-oxopropyl phosphate + CO2 (R07406, EC 1.1.1.262). Catalysed by 4-hydroxythreonine-4-phosphate dehydrogenase: SAMIE_1002270.
6. 3-Amino-2-oxopropyl phosphate => Pyridoxine phosphate. 3-Amino-2-oxopropyl phosphate + 1-Deoxy-D-xylulose 5-phosphate <=> Pyridoxine phosphate + Orthophosphate + 2 H2O (R05838, EC 2.6.99.2). Catalysed by pyridoxine 5-phosphate synthase: SAMIE_1033180.
7. Pyridoxine phosphate => Pyridoxal phosphate. Pyridoxine phosphate + Oxygen <=> Hydrogen peroxide + Pyridoxal phosphate (R00278, EC 1.4.3.5). Catalysed by pyridoxamine 5'-phosphate oxidase: SAMIE_1035760.

## Further reactions
* O-Phospho-4-hydroxy-L-threonine => 4-Hydroxy-L-threonine. O-Phospho-4-hydroxy-L-threonine + H2O <=> 4-Hydroxy-L-threonine + Orthophosphate (R05086, EC 4.2.3.1). Catalysed by threonine synthase: SAMIE_1033260.
* Pyridoxal => Pyridoxal phosphate. ATP + Pyridoxal <=> ADP + Pyridoxal phosphate (R00174, EC 2.7.1.35). Catalysed by pyridoxine kinase: SAMIE_1035210.
* 4-Pyridoxate => 2-Methyl-3-hydroxy-5-formylpyridine-4-carboxylate. 4-Pyridoxate + Acceptor <=> 2-Methyl-3-hydroxy-5-formylpyridine-4-carboxylate + Reduced acceptor (R02993, EC 1.1.99.42). Catalysed by 4-pyridoxate dehydrogenase: SAMIE_1031420.
* Pyridoxine <=> Pyridoxal. Pyridoxine + Oxygen <=> Pyridoxal + Hydrogen peroxide (R01711, EC 1.4.3.5). Catalysed by pyridoxamine 5'-phosphate oxidase: SAMIE_1035760.
* Pyridoxine => Pyridoxine phosphate. ATP + Pyridoxine <=> ADP + Pyridoxine phosphate (R01909, EC 2.7.1.35). Catalysed by pyridoxine kinase: SAMIE_1035210.
* Pyridoxamine phosphate => Pyridoxal phosphate. Pyridoxamine phosphate + H2O + Oxygen <=> Pyridoxal phosphate + Ammonia + Hydrogen peroxide (R00277, EC 1.4.3.5). Catalysed by pyridoxamine 5'-phosphate oxidase: SAMIE_1035760.
* Pyridoxamine <=> Pyridoxal. Pyridoxamine + H2O + Oxygen <=> Pyridoxal + Ammonia + Hydrogen peroxide (R01710, EC 1.4.3.5). Catalysed by pyridoxamine 5'-phosphate oxidase: SAMIE_1035760.
* Pyridoxamine => Pyridoxamine phosphate. ATP + Pyridoxamine <=> ADP + Pyridoxamine phosphate (R02493, EC 2.7.1.35). Catalysed by pyridoxine kinase: SAMIE_1035210.

## Compounds on the reference map, across all species
Pyridoxal phosphate; L-Glutamine; D-Ribose 5-phosphate; D-Glyceraldehyde 3-phosphate; Succinate semialdehyde; Pyridoxal; Glycolaldehyde; D-Erythrose 4-phosphate; Pyridoxine; Pyridoxamine; Pyridoxine phosphate; Pyridoxamine phosphate; 4-Pyridoxate; 4-Pyridoxolactone; 2-(Acetamidomethylene)succinate; 3-Hydroxy-2-methylpyridine-5-carboxylate; 4-Phospho-D-erythronate; 2-(Hydroxymethyl)-4-oxobutanoate; 3-Hydroxy-2-methylpyridine-4,5-dicarboxylate; 2-(Hydroxymethyl)-3-(acetamidomethylene)succinate; 3-Hydroxy-4-hydroxymethyl-2-methylpyridine-5-carboxylate; 2-Methyl-3-hydroxy-5-formylpyridine-4-carboxylate; Isopyridoxal; 5-Pyridoxolactone; 2-Oxo-3-hydroxy-4-phosphobutanoate; O-Phospho-4-hydroxy-L-threonine; 4-Hydroxy-L-threonine; 2-Amino-3-oxo-4-phosphonooxybutyrate; 3-Amino-2-oxopropyl phosphate

This pathway is Vitamin B6 metabolism - Sphingobium amiense.
KEGG pathway sami00750
Class: Metabolism > Metabolism of cofactors and vitamins

## Related pathways
* Glycolysis / Gluconeogenesis; Pentose phosphate pathway; Glyoxylate and dicarboxylate metabolism; Butanoate metabolism; Thiamine metabolism
